Organism: Oryza sativa Kitaake
Source: MapMan bin assignment (PLAZA 5.0)

Genes assigned to this bin (1):
- OsKitaake05g222300

MapMan bin: Protein homeostasis > ubiquitin-proteasome system > membrane-associated protein degradation > chloroplast-associated protein degradation (CHLORAD) > protein retrotranslocase (SP2)
Identifier: 19.2.4.3.2
Parent bin: Protein homeostasis > ubiquitin-proteasome system > membrane-associated protein degradation > chloroplast-associated protein degradation (CHLORAD)
